# Phosphonate and phosphinate metabolism - Paracoccus versutus
KEGG pathway pver00440
Organism: Paracoccus versutus (Prokaryotes > Bacteria > Alphaproteobacteria > Paracoccus)
Projected from a reference pathway through KEGG orthologs, so not all of it need apply to this organism.
Class: Metabolism > Metabolism of other amino acids

Reactions
alpha-D-Ribose 1-methylphosphonate 5-triphosphate => alpha-D-Ribose 1-methylphosphonate 5-phosphate. alpha-D-Ribose 1-methylphosphonate 5-triphosphate + H2O <=> alpha-D-Ribose 1-methylphosphonate 5-phosphate + Diphosphate (R10186, EC 3.6.1.63). Catalysed by alpha-D-ribose 1-methylphosphonate 5-triphosphate diphosphatase: E3U25_08265.
alpha-D-Ribose 1,2-cyclic phosphate 5-phosphate => D-Ribose 1,5-bisphosphate. alpha-D-Ribose 1,2-cyclic phosphate 5-phosphate + H2O <=> D-Ribose 1,5-bisphosphate (R10205, EC 3.1.4.55). Catalysed by phosphoribosyl 1,2-cyclic phosphate phosphodiesterase: E3U25_23330.
